D-glycero-D-manno-heptose 7-phosphate biosynthesis in Azotobacter chroococcum NCIMB 8003

Class: Carbohydrate biosynthesis. Proteins placed by automatic annotation (unreviewed entries).

Sub-pathway: D-glycero-alpha-D-manno-heptose 7-phosphate and D-glycero-beta-D-manno-heptose 7-phosphate from sedoheptulose 7-phosphate
Step 1 of 1: D-sedoheptulose-7-phosphate isomerase (EC 5.3.1.28). Genes: gmhA (Achr_29540, A0A0C4WUX6)
  2 D-sedoheptulose 7-phosphate = D-glycero-alpha-D-manno-heptose 7-phosphate + D-glycero-beta-D-manno-heptose 7-phosphate [RHEA:27489]
